One subsystem of 76258.3 (emmamglass/ProbioticsAndWomensHealth), a genome-scale metabolic model of Vibrio rumoiensis: 37 reactions.
The model file names no subsystems; reactions are grouped by the subsystem or pathway that their identifiers have in BiGG, VMH, KEGG or MetaCyc, so a group may be only a fragment of its pathway.

1. Riboflavin permease
   Riboflavin [extracellular] <=> Riboflavin [cytosol]

2. nitrite Reductase (Menaquinole-8, periplasm)
   H+ [extracellular] + Nitrite [extracellular] + 3 Menaquinol 8 [extracellular] => 3 Menaquinone 8 [cytosol] + 2 H2O [cytosol] + NH3 [cytosol]

3. Trithionate Reductase
   Trithionate [extracellular] + Menaquinol 8 [extracellular] <=> Sulfite [cytosol] + H2S2O3 [cytosol] + Menaquinone 8 [cytosol]

4. Cotransport of L-methionine and H+
   2 L-Methionine [extracellular] + 2 H+ [extracellular] <=> 2 L-Methionine [cytosol] + 2 H+ [cytosol]

5. tryptophan uptake
   L-Tryptophan [extracellular] <=> L-Tryptophan [cytosol]

6. Trans-Rxnbwi-115637.Ce.Maizeexp.Tyr_Tyr, EC 2.A.3.1.-
   L-Tyrosine [extracellular] + H+ [extracellular] <=> H+ [cytosol] + L-Tyrosine [cytosol]

7. Light_rxn_2
   3 Phosphate [extracellular] + 3 ADP [cytosol] + 14 H+ [extracellular] <=> 3 H2O [cytosol] + 3 ATP [cytosol] + 11 H+ [cytosol]

8. Trans-Rxnbwi-115637.Ce.Maizeexp.Val_Val
   L-Valine [extracellular] + H+ [extracellular] <=> H+ [cytosol] + L-Valine [cytosol]

9. manganese transport in via permease (no H+)
   Mn2+ [extracellular] <=> Mn2+ [cytosol]

10. Biotin uptake
   BIOT [extracellular] + H+ [extracellular] <=> H+ [cytosol] + BIOT [cytosol]

11. Thiamine transport via diffusion (extracellular to periplasm)
   Thiamin [extracellular] <=> Thiamin [cytosol]

12. calcium (Ca+2) transport via diffusion (extracellular to periplasm)
   Ca2+ [extracellular] <=> Ca2+ [cytosol]

13. magnesium transport in/out via permease (no H+), EC 1.A.35.-.-
   Mg [extracellular] <=> Mg [cytosol]

14. L-proline transport via diffusion (extracellular to periplasm)
   L-Proline [extracellular] <=> L-Proline [cytosol]

15. Nonpolar-Amino-Acid-Transporting Atpase, EC 3.6.3.22
   L-Proline [extracellular] + H2O [extracellular] + ATP [cytosol] => ADP [cytosol] + Phosphate [cytosol] + H+ [cytosol] + L-Proline [cytosol]

16. cobalt (Co+2) transport via diffusion (extracellular to periplasm)
   Co2+ [extracellular] <=> Co2+ [cytosol]

17. Light_rxn_1
   2 NADPH [cytosol] + O2 [cytosol] + 14 H+ [cytosol] => 2 H2O [extracellular] + 2 NADP [cytosol] + 12 H+ [extracellular]

18. Folate Transport (Plasma Membrane)
   Folate [extracellular] <=> Folate [cytosol]

19. Cotransport of L-phenylalanine and H+
   2 L-Phenylalanine [extracellular] + 2 H+ [extracellular] <=> 2 L-Phenylalanine [cytosol] + 2 H+ [cytosol]

20. Cotransport of L-leucine and H+
   2 H+ [extracellular] + 2 L-Leucine [extracellular] <=> 2 H+ [cytosol] + 2 L-Leucine [cytosol]

21. sulfate transport via sodium symport
   Sulfate [extracellular] + 2 Na+ [extracellular] <=> Sulfate [cytosol] + 2 Na+ [cytosol]

22. TRANS-RXN-227.cm
   Citrulline [extracellular] <=> Citrulline [cytosol]

23. Pantothenate transport via diffusion (extracellular to periplasm)
   PAN [extracellular] <=> PAN [cytosol]

24. Vitamin B6 Transport (Plasma Membrane)
   Pyridoxol [extracellular] <=> Pyridoxol [cytosol]

25. Chloride/Proton Antiport
   2 Cl- [extracellular] + H+ [extracellular] <=> H+ [cytosol] + 2 Cl- [cytosol]

26. Cotransport of L-glycine and H+
   2 Glycine [extracellular] + 2 H+ [extracellular] <=> 2 Glycine [cytosol] + 2 H+ [cytosol]

27. aspartate-glutamate peroxisomal shuttle
   L-Glutamate [extracellular] + L-Aspartate [extracellular] <=> L-Glutamate [cytosol] + L-Aspartate [cytosol]

28. Asparagine/Na+ symporter
   L-Asparagine [extracellular] + Na+ [extracellular] <=> L-Asparagine [cytosol] + Na+ [cytosol]

29. sodium independent glutamine/arginine exchange
   L-Arginine [extracellular] + L-Glutamine [extracellular] <=> L-Arginine [cytosol] + L-Glutamine [cytosol]

30. Cotransport of L-cysteine and H+
   2 H+ [extracellular] + 2 L-Cysteine [extracellular] <=> 2 H+ [cytosol] + 2 L-Cysteine [cytosol]

31. L-Lysine Transport Out Via Proton Antiport Reversible
   L-Lysine [extracellular] + H+ [extracellular] <=> L-Lysine [cytosol] + H+ [cytosol]

32. L-threonine  via sodium symport (periplasm)
   L-Threonine [extracellular] + Na+ [extracellular] <=> L-Threonine [cytosol] + Na+ [cytosol]

33. D-Glucose Transport Via Pep:Pyr Pts
   D-Glucose [extracellular] + Phosphoenolpyruvate [cytosol] => Pyruvate [cytosol] + D-glucose-6-phosphate [cytosol]

34. Cotransport of L-alanine and H+
   2 L-Alanine [extracellular] + 2 H+ [extracellular] <=> 2 L-Alanine [cytosol] + 2 H+ [cytosol]

35. Trans-Rxnbwi-115637.Ce.Maizeexp.Ile_Ile
   H+ [extracellular] + L-Isoleucine [extracellular] <=> H+ [cytosol] + L-Isoleucine [cytosol]

36. Cotransport of L-histidine and H+
   2 H+ [extracellular] + 2 L-Histidine [extracellular] <=> 2 H+ [cytosol] + 2 L-Histidine [cytosol]

37. Cotransport of L-serine and H+
   2 L-Serine [extracellular] + 2 H+ [extracellular] <=> 2 L-Serine [cytosol] + 2 H+ [cytosol]

Subsystem: Transport